A KEGG organism pathway
Organism: Paracoccus zhejiangensis (Prokaryotes > Bacteria > Alphaproteobacteria > Paracoccus)
Projected from a reference pathway through KEGG orthologs, so not all of it need apply to this organism.

Reactions:
  L-Lysine => 5-Aminopentanamide. L-Lysine + Oxygen <=> 5-Aminopentanamide + CO2 + H2O (R00449, EC 1.13.12.2). Catalysed by lysine 2-monooxygenase: CX676_20255.
  5-Oxopentanoate <=> Glutarate. 5-Oxopentanoate + NAD+ + H2O <=> Glutarate + NADH + H+ (R02401, EC 1.2.1.20). Catalysed by succinate-semialdehyde dehydrogenase / glutarate-semialdehyde dehydrogenase: gabD (CX676_16875).
  Glutaryl-CoA => Crotonoyl-CoA. Glutaryl-CoA + Electron-transferring flavoprotein <=> Crotonoyl-CoA + Reduced electron-transferring flavoprotein + CO2 (R02488, EC 1.3.8.6). Catalysed by glutaryl-CoA dehydrogenase: CX676_20470, CX676_20620.
  Crotonoyl-CoA => (S)-3-Hydroxybutanoyl-CoA. (S)-3-Hydroxybutanoyl-CoA <=> Crotonoyl-CoA + H2O (R03026, EC 4.2.1.17). Catalysed by 3-hydroxyacyl-CoA dehydrogenase / enoyl-CoA hydratase / 3-hydroxybutyryl-CoA epimerase: CX676_09725.
  (S)-3-Hydroxybutanoyl-CoA <=> Acetoacetyl-CoA. (S)-3-Hydroxybutanoyl-CoA + NAD+ <=> Acetoacetyl-CoA + NADH + H+ (R01975, EC 1.1.1.35). Catalysed by 3-hydroxyacyl-CoA dehydrogenase / enoyl-CoA hydratase / 3-hydroxybutyryl-CoA epimerase: CX676_09725.
  Acetoacetyl-CoA => Acetyl-CoA. 2 Acetyl-CoA <=> CoA + Acetoacetyl-CoA (R00238, EC 2.3.1.9). Catalysed by acetyl-CoA C-acetyltransferase: CX676_09720, CX676_11595, CX676_12085, CX676_14485, CX676_21605.
  D-Lysine <=> 6-Amino-2-oxohexanoate (R13034). Catalysed by D-lysine oxidase: CX676_02715, CX676_02730.
  [Dihydrolipoyllysine-residue succinyltransferase] S-glutaryldihydrolipoyllysine => Glutaryl-CoA. Glutaryl-CoA + Enzyme N6-(dihydrolipoyl)lysine <=> CoA + [Dihydrolipoyllysine-residue succinyltransferase] S-glutaryldihydrolipoyllysine (R02571, EC 2.3.1.61). Catalysed by 2-oxoglutarate dehydrogenase E2 component (dihydrolipoamide succinyltransferase): CX676_02430.
  Enzyme N6-(dihydrolipoyl)lysine => Enzyme N6-(lipoyl)lysine. Enzyme N6-(dihydrolipoyl)lysine + NAD+ <=> Enzyme N6-(lipoyl)lysine + NADH + H+ (R07618, EC 1.8.1.4). Catalysed by dihydrolipoyl dehydrogenase: lpdA (CX676_00460), lpdA (CX676_02405), lpdA (CX676_21625).
  L-Lysine => N6-(L-1,3-Dicarboxypropyl)-L-lysine. N6-(L-1,3-Dicarboxypropyl)-L-lysine + NAD+ + H2O <=> L-Lysine + 2-Oxoglutarate + NADH + H+ (R00715, EC 1.5.1.7). Catalysed by saccharopine dehydrogenase (NAD+, L-lysine forming): CX676_12800.
  D-Lysine <=> 6-Amino-2-oxohexanoate. D-Lysine + 2-Oxo acid <=> 6-Amino-2-oxohexanoate + D-Amino acid (R02851, EC 2.6.1.21). Catalysed by D-alanine transaminase: CX676_15575.
  4-Trimethylammoniobutanal => 4-Trimethylammoniobutanoate. 4-Trimethylammoniobutanal + NAD+ + H2O <=> 4-Trimethylammoniobutanoate + NADH + H+ (R03283, EC 1.2.1.3). Catalysed by aldehyde dehydrogenase (NAD+): CX676_08440, CX676_11095, CX676_18165.

Compounds on the reference map, across all species:
Acetyl-CoA; 2-Oxoglutarate; Glycine; Succinate; L-Lysine; Thiamin diphosphate; Butanoyl-CoA; Acetoacetate; 2-Oxoadipate; Acetoacetyl-CoA; L-Pipecolate; 5-Aminopentanoate; N6-(L-1,3-Dicarboxypropyl)-L-lysine; (S)-2,3,4,5-Tetrahydropyridine-2-carboxylate; Carnitine; Glutarate; Glutaryl-CoA; D-Lysine; Crotonoyl-CoA; L-2-Aminoadipate; 5-Aminopentanamide; (R)-2-Hydroxyglutarate; (3S)-3,6-Diaminohexanoate; (S)-3-Hydroxybutanoyl-CoA; 4-Trimethylammoniobutanal; 4-Trimethylammoniobutanoate; (3S,5S)-3,5-Diaminohexanoate; Procollagen 5-hydroxy-L-lysine; (3S)-3-Hydroxy-N6,N6,N6-trimethyl-L-lysine; Cadaverine; Protein lysine; N6-Acetyl-L-lysine; 5-Acetamidopentanoate; (S)-2-Hydroxyglutarate; 6-Amino-2-oxohexanoate; 5-Oxopentanoate; 5-Phosphooxy-L-lysine; (S)-5-Amino-3-oxohexanoic acid; N6,N6,N6-Trimethyl-L-lysine; D-Lysopine; L-2-Aminoadipate 6-semialdehyde; Delta1-Piperideine-2-carboxylate; 5-(D-Galactosyloxy)-L-lysine-procollagen; (2R,5S)-2,5-Diaminohexanoate; L-3-Aminobutyryl-CoA; Protein N6-methyl-L-lysine; Protein N6,N6-dimethyl-L-lysine; Protein N6,N6,N6-trimethyl-L-lysine; 6-Acetamido-2-oxohexanoate; 2-Amino-5-oxohexanoate; [Dihydrolipoyllysine-residue succinyltransferase] S-glutaryldihydrolipoyllysine; 5-Aminopentanal; Enzyme N6-(lipoyl)lysine; Enzyme N6-(dihydrolipoyl)lysine; L-Hydroxylysine; 4-Carboxy-1-hydroxybutyryl-ThPP

Name of this pathway: Lysine degradation - Paracoccus zhejiangensis
KEGG pathway pzh00310
Class: Metabolism > Amino acid metabolism

Related pathways:
  Citrate cycle (TCA cycle); Lysine biosynthesis; Biotin metabolism
